Pathway: Citrate cycle (TCA cycle) - Leptotrichia rugosa
KEGG pathway lrug00020
Organism: Leptotrichia rugosa (Prokaryotes > Bacteria > Fusobacteriota > Leptotrichia)
The steps and any description are KEGG's general ones. This genome's genes are matched to them by orthology.
Only part of this genome's gene assignments is listed here.
Class: Metabolism > Carbohydrate metabolism

Reactions:
* Pyruvate <=> Acetyl-CoA. 2 Reduced ferredoxin + Acetyl-CoA + CO2 + 2 H+ <=> 2 Oxidized ferredoxin + Pyruvate + CoA (R01196, EC 1.2.7.1). Catalysed by pyruvate-ferredoxin/flavodoxin oxidoreductase: nifJ (AB8B22_07835).
* Oxaloacetate => Phosphoenolpyruvate. ATP + Oxaloacetate <=> ADP + Phosphoenolpyruvate + CO2 (R00341, EC 4.1.1.49). Catalysed by phosphoenolpyruvate carboxykinase (ATP): pckA (AB8B22_05425).

Modules complete in this genome:
* Pyruvate oxidation, pyruvate => acetyl-CoA (M00307)
